# Sulfur relay system - Saccharomonospora xinjiangensis
KEGG pathway sacc04122
Organism: Saccharomonospora xinjiangensis (Prokaryotes > Bacteria > Actinomycetota > Saccharomonospora)
Genes are placed on KEGG's reference pathway by orthology. The organism may not use every step.
Class: Genetic Information Processing > Folding, sorting and degradation

## Interactions and regulation (reference wiring, genes placed by orthology)
  Key: -> activation, -| inhibition, => induced expression, =| repressed expression, --- binding, -+- dissociation, ..> indirect effect, -/- lost interaction, ... state change.
  iscS -> sseA/cysA2
  cysO/EYD13_18960 [moaD] --- moeZ2
  iscS -> moeZ2
  iscS -> thiI

## Genes
  iscS (EYD13_04730): Cysteine desulfurase [K04487; EC 2.8.1.7]
  sseA (EYD13_15065): 3-mercaptopyruvate sulfurtransferase [K01011; EC 2.8.1.1, 2.8.1.2]
  cysA2 (EYD13_20990): Putative thiosulfate sulfurtransferase [K01011; EC 2.8.1.1, 2.8.1.2]
  mnmA (EYD13_04735): tRNA-specific 2-thiouridylase MnmA [K00566; EC 2.8.1.13]
  moaA (EYD13_18955): Cyclic pyranopterin monophosphate synthase [K03639; EC 4.1.99.22]
  cysO (EYD13_16130): Sulfur carrier protein CysO [K03636]
  EYD13_18960: ThiS family protein [K03636]
  moeZ2 (EYD13_03790): putative adenylyltransferase/sulfurtransferase MoeZ [K21147; EC 2.7.7.80, 2.7.7.-, 2.8.1.11, 2.8.1.-]
  moaC2 (EYD13_18985): Cyclic pyranopterin monophosphate synthase accessory protein 2 [K03637; EC 4.6.1.17]
  thiI (EYD13_14800): putative tRNA sulfurtransferase [K03151; EC 2.8.1.4]
  EYD13_19215: sulfur carrier protein ThiS [K03154]
  cysM (EYD13_16125): O-phosphoserine sulfhydrylase [K21148; EC 2.5.1.113]
  mec (EYD13_16135): CysO-cysteine peptidase [K21140; EC 3.13.1.6]
